# Porphyrin metabolism - Rhodococcoides fascians D188
KEGG pathway rfa00860
Organism: Rhodococcoides fascians D188 (Prokaryotes > Bacteria > Actinomycetota > Rhodococcoides)
Genes are placed on KEGG's reference pathway by orthology. The organism may not use every step.
Class: Metabolism > Metabolism of cofactors and vitamins

Cobalamin biosynthesis, cobyrinate a,c-diamide => cobalamin (module M00122, complete in this genome):
1) Cob(II)yrinate a,c diamide => Adenosyl cobyrinate a,c diamide. 2 ATP + 2 Cob(II)yrinate a,c diamide + [Reduced NADPH---hemoprotein reductase] <=> 2 Triphosphate + 2 Adenosyl cobyrinate a,c diamide + [Oxidized NADPH---hemoprotein reductase] (R12184, EC 2.5.1.17). Catalysed by cob(I)alamin adenosyltransferase: A3L23_03288; cob(I)alamin adenosyltransferase: cobO (A3L23_04634).
2) Adenosyl cobyrinate a,c diamide => Adenosyl cobyrinate hexaamide. Adenosyl cobyrinate a,c diamide + 4 L-Glutamine + 4 ATP + 4 H2O <=> Adenosyl cobyrinate hexaamide + 4 L-Glutamate + 4 Orthophosphate + 4 ADP (R05225, EC 6.3.5.10). Catalysed by adenosylcobyric acid synthase: cobQ_2 (A3L23_04644).
3) Adenosyl cobyrinate hexaamide => Adenosyl cobinamide. ATP + Adenosyl cobyrinate hexaamide + (R)-1-Aminopropan-2-ol <=> ADP + Orthophosphate + Adenosyl cobinamide (R07302, EC 6.3.1.10). Catalysed by adenosylcobinamide-phosphate synthase: cobD (A3L23_03857).
4) Adenosyl cobinamide => Adenosyl cobinamide phosphate. Adenosyl cobinamide + ATP <=> Adenosyl cobinamide phosphate + ADP (R05221, EC 2.7.1.156). Catalysed by adenosylcobinamide kinase / adenosylcobinamide-phosphate guanylyltransferase: cobU (A3L23_03895). Alternatively: Adenosyl cobinamide + GTP <=> Adenosyl cobinamide phosphate + GDP (R06558, EC 2.7.1.156). Catalysed by adenosylcobinamide kinase / adenosylcobinamide-phosphate guanylyltransferase: cobU.
* Alternative to steps 3-4: Adenosyl cobyrinate hexaamide => Adenosyl cobinamide phosphate. Adenosyl cobyrinate hexaamide + D-1-Aminopropan-2-ol O-phosphate + ATP <=> Adenosyl cobinamide phosphate + ADP + Orthophosphate (R06529, EC 6.3.1.10). Catalysed by adenosylcobinamide-phosphate synthase: cobD.
5) Adenosyl cobinamide phosphate => Adenosine-GDP-cobinamide. Adenosyl cobinamide phosphate + GTP <=> Adenosine-GDP-cobinamide + Diphosphate (R05222, EC 2.7.7.62). Catalysed by adenosylcobinamide kinase / adenosylcobinamide-phosphate guanylyltransferase: cobU.
6) New starting compound: Dimethylbenzimidazole => N1-(5-Phospho-alpha-D-ribosyl)-5,6-dimethylbenzimidazole. Nicotinate D-ribonucleotide + Dimethylbenzimidazole <=> Nicotinate + N1-(5-Phospho-alpha-D-ribosyl)-5,6-dimethylbenzimidazole + H+ (R04148, EC 2.4.2.21). Catalysed by nicotinate-nucleotide--dimethylbenzimidazole phosphoribosyltransferase: cobT (A3L23_03894).
7) N1-(5-Phospho-alpha-D-ribosyl)-5,6-dimethylbenzimidazole => alpha-Ribazole. N1-(5-Phospho-alpha-D-ribosyl)-5,6-dimethylbenzimidazole + H2O <=> alpha-Ribazole + Orthophosphate (R04594, EC 3.1.3.73). Catalysed by ribonuclease H / adenosylcobalamin/alpha-ribazole phosphatase: pspA_5 (A3L23_03864).
8) Adenosine-GDP-cobinamide + alpha-Ribazole => Cobamide coenzyme. Cobamide coenzyme + GMP <=> Adenosine-GDP-cobinamide + alpha-Ribazole (R05223, EC 2.7.8.26). Catalysed by adenosylcobinamide-GDP ribazoletransferase: cobS (A3L23_03893).

Heme biosynthesis, bacteria, glutamyl-tRNA => coproporphyrin III => heme (module M00926, complete in this genome):
1) L-Glutamyl-tRNA(Glu) => (S)-4-Amino-5-oxopentanoate. L-Glutamyl-tRNA(Glu) + NADPH + H+ <=> (S)-4-Amino-5-oxopentanoate + tRNA(Glu) + NADP+ (R04109, EC 1.2.1.70). Catalysed by glutamyl-tRNA reductase: hemA (A3L23_02810).
2) (S)-4-Amino-5-oxopentanoate => 5-Aminolevulinate. 5-Aminolevulinate <=> (S)-4-Amino-5-oxopentanoate (R02272, EC 5.4.3.8). Catalysed by glutamate-1-semialdehyde 2,1-aminomutase: hemL (A3L23_02833).
3) 5-Aminolevulinate => Porphobilinogen. 2 5-Aminolevulinate <=> Porphobilinogen + 2 H2O (R00036, EC 4.2.1.24). Catalysed by porphobilinogen synthase: hemB (A3L23_02814).
4) Porphobilinogen => Hydroxymethylbilane. 4 Porphobilinogen + H2O <=> Hydroxymethylbilane + 4 Ammonia (R00084, EC 2.5.1.61). Catalysed by hydroxymethylbilane synthase: hemC (A3L23_02811).
5) Hydroxymethylbilane => Uroporphyrinogen III. Hydroxymethylbilane <=> Uroporphyrinogen III + H2O (R03165, EC 4.2.1.75). Catalysed by uroporphyrinogen-III synthase: A3L23_00673, A3L23_04848; uroporphyrinogen III methyltransferase / synthase: cysG (A3L23_02813).
6) Uroporphyrinogen III => Coproporphyrinogen III. Uroporphyrinogen III <=> Coproporphyrinogen III + 4 CO2 (R03197, EC 4.1.1.37). Catalysed by uroporphyrinogen decarboxylase: hemE (A3L23_04446).
7) Coproporphyrinogen III => Coproporphyrin III. Coproporphyrinogen III + 3 Oxygen <=> Coproporphyrin III + 3 Hydrogen peroxide (R04178, EC 1.3.3.15). Catalysed by protoporphyrinogen/coproporphyrinogen III oxidase: hemY (A3L23_04445).
8) Coproporphyrin III => Fe-coproporphyrin III. Fe-coproporphyrin III + 2 H+ <=> Coproporphyrin III + Fe2+ (R11329, EC 4.99.1.9). Catalysed by protoporphyrin/coproporphyrin ferrochelatase: hemH (A3L23_04314).
9) Fe-coproporphyrin III => Heme. Fe-coproporphyrin III + 2 Hydrogen peroxide <=> Heme + 2 CO2 + 4 H2O (R11522, EC 1.3.98.5). Catalysed by hydrogen peroxide-dependent heme synthase: cld (A3L23_04444).

Siroheme biosynthesis, glutamyl-tRNA => siroheme (module M00846, complete in this genome):
1) L-Glutamyl-tRNA(Glu) => (S)-4-Amino-5-oxopentanoate. Reaction R04109 (hemA), as in step 1 of module M00926.
2) (S)-4-Amino-5-oxopentanoate => 5-Aminolevulinate. Reaction R02272 (hemL), as in step 2 of module M00926.
3) 5-Aminolevulinate => Porphobilinogen. Reaction R00036 (hemB), as in step 3 of module M00926.
4) Porphobilinogen => Hydroxymethylbilane. Reaction R00084 (hemC), as in step 4 of module M00926.
5) Hydroxymethylbilane => Uroporphyrinogen III. Reaction R03165 (A3L23_00673, A3L23_04848, cysG), as in step 5 of module M00926.
6) Uroporphyrinogen III => Precorrin 2. 2 S-Adenosyl-L-methionine + Uroporphyrinogen III <=> 2 S-Adenosyl-L-homocysteine + Precorrin 2 (R03194, EC 2.1.1.107). Catalysed by uroporphyrin-III C-methyltransferase / precorrin-2 dehydrogenase / sirohydrochlorin ferrochelatase: nasF (A3L23_04629); uroporphyrinogen III methyltransferase / synthase: cysG.
7) Precorrin 2 => Sirohydrochlorin. Precorrin 2 + NAD+ <=> Sirohydrochlorin + NADH + H+ (R03947, EC 1.3.1.76). Catalysed by uroporphyrin-III C-methyltransferase / precorrin-2 dehydrogenase / sirohydrochlorin ferrochelatase: nasF.
8) Sirohydrochlorin => Siroheme. Siroheme + 2 H+ <=> Fe2+ + Sirohydrochlorin (R02864, EC 4.99.1.4). Catalysed by uroporphyrin-III C-methyltransferase / precorrin-2 dehydrogenase / sirohydrochlorin ferrochelatase: nasF.

Cobalamin biosynthesis, aerobic, uroporphyrinogen III => precorrin 2 => cobyrinate a,c-diamide (module M00925, partly present):
1) Uroporphyrinogen III => Precorrin 2. Reaction R03194 (nasF, cysG), as in step 6 of module M00846.
2) Precorrin 2 => Precorrin 3A. S-Adenosyl-L-methionine + Precorrin 2 <=> S-Adenosyl-L-homocysteine + Precorrin 3A + H+ (R03948, EC 2.1.1.130). Catalysed by precorrin-2 C20-methyltransferase / precorrin-3B C17-methyltransferase: cobIJ (A3L23_04243).
3) Precorrin 3A => Precorrin 3B. Precorrin 3A + Oxygen + NADH + H+ <=> Precorrin 3B + NAD+ + H2O (R05217, EC 1.14.13.83). Catalysed by precorrin-3B synthase: A3L23_04241.
4) Precorrin 3B => Precorrin 4. S-Adenosyl-L-methionine + Precorrin 3B <=> S-Adenosyl-L-homocysteine + Precorrin 4 (R05180, EC 2.1.1.131). Catalysed by precorrin-2 C20-methyltransferase / precorrin-3B C17-methyltransferase: cobIJ.
5) Precorrin 4 => Precorrin 5. S-Adenosyl-L-methionine + Precorrin 4 <=> S-Adenosyl-L-homocysteine + Precorrin 5 (R05181, EC 2.1.1.133). Catalysed by precorrin-4/cobalt-precorrin-4 C11-methyltransferase: cobM (A3L23_02018).
6) Precorrin 5 => Precorrin 6X. Precorrin 6X + Acetate + S-Adenosyl-L-homocysteine <=> Precorrin 5 + S-Adenosyl-L-methionine + H2O (R05219, EC 2.1.1.152). Catalysed by precorrin-6A synthase: A3L23_02019.
7) Precorrin 6X => Precorrin 6Y. Precorrin 6Y + NADP+ <=> Precorrin 6X + NADPH + H+ (R05150, EC 1.3.1.54). Catalysed by precorrin-6A/cobalt-precorrin-6A reductase: cobK (A3L23_04244).
8) Precorrin 6Y => Precorrin 8X. 2 S-Adenosyl-L-methionine + Precorrin 6Y <=> 2 S-Adenosyl-L-homocysteine + Precorrin 8X + CO2 (R05149, EC 2.1.1.132). Catalysed by precorrin-6B C5,15-methyltransferase / cobalt-precorrin-6B C5,C15-methyltransferase: cobL (A3L23_04245).
9) Precorrin 8X <=> Hydrogenobyrinate (R05177, EC 5.4.99.61). Catalysed by precorrin-8X/cobalt-precorrin-8 methylmutase: cobH (A3L23_04242).
10) Hydrogenobyrinate => Hydrogenobyrinate a,c diamide. Hydrogenobyrinate + 2 L-Glutamine + 2 ATP + 2 H2O <=> Hydrogenobyrinate a,c diamide + 2 Orthophosphate + 2 L-Glutamate + 2 ADP (R05224, EC 6.3.5.9). Catalysed by cobyrinic acid a,c-diamide synthase: cobB_3 (A3L23_04633).
11) Hydrogenobyrinate a,c diamide => Cob(II)yrinate a,c diamide. Hydrogenobyrinate a,c diamide + Cobalt ion + ATP + H2O <=> Cob(II)yrinate a,c diamide + Orthophosphate + ADP + H+ (R05227, EC 6.6.1.2). Catalysed by cobaltochelatase CobN: cobN (A3L23_04240).

Heme biosynthesis, plants and bacteria, glutamate => heme (module M00121, partly present):
1) L-Glutamate => L-Glutamyl-tRNA(Glu). tRNA(Glu) + L-Glutamate + ATP <=> L-Glutamyl-tRNA(Glu) + Diphosphate + AMP (R05578, EC 6.1.1.17). Catalysed by glutamyl-tRNA synthetase: gluQ (A3L23_02300), gltX (A3L23_04728).
2) L-Glutamyl-tRNA(Glu) => (S)-4-Amino-5-oxopentanoate. Reaction R04109 (hemA), as in step 1 of module M00926.
3) (S)-4-Amino-5-oxopentanoate => 5-Aminolevulinate. Reaction R02272 (hemL), as in step 2 of module M00926.
4) 5-Aminolevulinate => Porphobilinogen. Reaction R00036 (hemB), as in step 3 of module M00926.
5) Porphobilinogen => Hydroxymethylbilane. Reaction R00084 (hemC), as in step 4 of module M00926.
6) Hydroxymethylbilane => Uroporphyrinogen III. Reaction R03165 (A3L23_00673, A3L23_04848, cysG), as in step 5 of module M00926.
7) Uroporphyrinogen III => Coproporphyrinogen III. Reaction R03197 (hemE), as in step 6 of module M00926.
8) Coproporphyrinogen III => Protoporphyrinogen IX. Reaction R03220 or R06895. No gene is listed for this step.
9) Protoporphyrinogen IX => Protoporphyrin. Protoporphyrinogen IX + 3 Oxygen <=> Protoporphyrin + 3 Hydrogen peroxide (R03222, EC 1.3.3.4). Catalysed by protoporphyrinogen/coproporphyrinogen III oxidase: hemY. Alternatively: Protoporphyrinogen IX + 3 Quinone <=> Protoporphyrin + 3 Hydroquinone (R09489, EC 1.3.5.3). Catalysed by menaquinone-dependent protoporphyrinogen oxidase: A3L23_01152.
10) Protoporphyrin => Heme. Protoporphyrin + Fe2+ <=> Heme + 2 H+ (R00310, EC 4.98.1.1). Catalysed by protoporphyrin/coproporphyrin ferrochelatase: hemH.

Further reactions:
* Cobalt-sirohydrochlorin => Cobalt-factor III. Cobalt-sirohydrochlorin + S-Adenosyl-L-methionine <=> Cobalt-factor III + S-Adenosyl-L-homocysteine (R05808, EC 2.1.1.151). Catalysed by precorrin-2 C20-methyltransferase / precorrin-3B C17-methyltransferase: cobIJ.
* Cobalt-precorrin 4 => Cobalt-precorrin 5A. Cobalt-precorrin 4 + S-Adenosyl-L-methionine <=> Cobalt-precorrin 5A + S-Adenosyl-L-homocysteine (R05810, EC 2.1.1.271). Catalysed by precorrin-4/cobalt-precorrin-4 C11-methyltransferase: cobM.
* Cobalt-precorrin 5A => Cobalt-precorrin 5B. Cobalt-precorrin 5A + H2O <=> Cobalt-precorrin 5B + Acetaldehyde (R07772, EC 3.7.1.12). Catalysed by cobalt-precorrin 5A hydrolase: A3L23_04632.
* Cobalt-precorrin 6 => Cobalt-dihydro-precorrin 6. Cobalt-precorrin 6 + NADH + H+ <=> Cobalt-dihydro-precorrin 6 + NAD+ (R05812, EC 1.3.1.106). Catalysed by precorrin-6A/cobalt-precorrin-6A reductase: cobK.
* Cobalt-dihydro-precorrin 6 => Cobalt-precorrin 7. Cobalt-dihydro-precorrin 6 + S-Adenosyl-L-methionine <=> Cobalt-precorrin 7 + S-Adenosyl-L-homocysteine + CO2 (R07774, EC 2.1.1.196). Catalysed by precorrin-6B C5,15-methyltransferase / cobalt-precorrin-6B C5,C15-methyltransferase: cobL.
* Cobalt-precorrin 7 => Cobalt-precorrin 8. Cobalt-precorrin 7 + S-Adenosyl-L-methionine <=> Cobalt-precorrin 8 + S-Adenosyl-L-homocysteine (R07775, EC 2.1.1.289). Catalysed by precorrin-6B C5,15-methyltransferase / cobalt-precorrin-6B C5,C15-methyltransferase: cobL.
* Cobalt-precorrin 8 <=> Cobyrinate (R05814, EC 5.4.99.60). Catalysed by precorrin-8X/cobalt-precorrin-8 methylmutase: cobH.
* Cobyrinate => Cob(II)yrinate a,c diamide. Cobyrinate + 2 L-Glutamine + 2 ATP + 2 H2O <=> Cob(II)yrinate a,c diamide + 2 L-Glutamate + 2 ADP + 2 Orthophosphate (R05815, EC 6.3.5.11). Catalysed by cobyrinic acid a,c-diamide synthase: cobB_3.
* Cob(I)yrinate a,c diamide => Adenosyl cobyrinate a,c diamide. Cob(I)yrinate a,c diamide + ATP <=> Adenosyl cobyrinate a,c diamide + Triphosphate (R05220, EC 2.5.1.17). Catalysed by cob(I)alamin adenosyltransferase: A3L23_03288; cob(I)alamin adenosyltransferase: cobO.
* Uroporphyrinogen I => Coproporphyrinogen I. Uroporphyrinogen I <=> Coproporphyrinogen I + 4 CO2 (R04972, EC 4.1.1.37). Catalysed by uroporphyrinogen decarboxylase: hemE.
* Protoporphyrin => Magnesium protoporphyrin. ATP + Protoporphyrin + Magnesium cation + H2O <=> ADP + Orthophosphate + Magnesium protoporphyrin + 2 H+ (R03877, EC 6.6.1.1). Catalysed by magnesium chelatase subunit D: bchI (A3L23_04635); magnesium chelatase subunit I: A3L23_00600.
* Fe2+ => Fe3+. Oxygen + 4 Fe2+ + 4 H+ <=> 4 Fe3+ + 2 H2O (R00078, EC 1.16.3.1). Catalysed by bacterioferritin B: bfrB_1 (A3L23_01986), bfrB_2 (A3L23_01987).
* Biliverdin => Bilirubin. Bilirubin + Oxidised coenzyme F420-(gamma-Glu)n <=> Biliverdin + Reduced coenzyme F420-(gamma-Glu)n (R12481, EC 1.3.98.-). Catalysed by F420H(2)-dependent biliverdin reductase: A3L23_04247.
* Heme => Heme O. Heme + H2O + trans,trans-Farnesyl diphosphate <=> Heme O + Diphosphate (R07411, EC 2.5.1.141). Catalysed by heme o synthase: ctaB (A3L23_04341).
* Heme O => Heme A. Heme O + H2O + 2 Acceptor <=> Heme A + 2 Reduced acceptor (R07412, EC 1.17.99.9). Catalysed by heme a synthase: ctaA (A3L23_04338).
* Heme => Biliverdin-IX-delta + Fe2+. Heme + 3 Reduced acceptor + 3 Oxygen <=> Biliverdin-IX-delta + CO + Fe2+ + 3 Acceptor + 3 H2O (R11816, EC 1.14.99.58). Catalysed by heme oxygenase (biliverdin-IX-beta and delta-forming): A3L23_04206.
* Heme => Biliverdin-IX-beta + Fe2+. Heme + 3 Reduced acceptor + 3 Oxygen <=> Biliverdin-IX-beta + CO + Fe2+ + 3 Acceptor + 3 H2O (R11817, EC 1.14.99.58). Catalysed by heme oxygenase (biliverdin-IX-beta and delta-forming): A3L23_04206.
* Cob(I)alamin => Cobamide coenzyme. ATP + Cob(I)alamin <=> Triphosphate + Cobamide coenzyme (R01492, EC 2.5.1.17). Catalysed by cob(I)alamin adenosyltransferase: A3L23_03288; cob(I)alamin adenosyltransferase: cobO.
* Cobinamide => Adenosyl cobinamide. ATP + Cobinamide <=> Triphosphate + Adenosyl cobinamide (R07268, EC 2.5.1.17). Catalysed by cob(I)alamin adenosyltransferase: A3L23_03288; cob(I)alamin adenosyltransferase: cobO.

Modules complete in this genome:
* Cobalamin biosynthesis, cobyrinate a,c-diamide => cobalamin (M00122)
* Siroheme biosynthesis, glutamyl-tRNA => siroheme (M00846)
* Heme biosynthesis, bacteria, glutamyl-tRNA => coproporphyrin III => heme (M00926)
